A KEGG organism pathway
Organism: Pseudomonas viridiflava (Prokaryotes > Bacteria > other Gammaproteobacteria > Pseudomonas)
Genes are placed on KEGG's reference pathway by orthology. The organism may not use every step.
Only part of this genome's gene assignments is listed here.

Reaction sequence 1:
Step 1: 3-Phospho-D-glycerate => 3-Phosphonooxypyruvate. 3-Phospho-D-glycerate + NAD+ <=> 3-Phosphonooxypyruvate + NADH + H+ (R01513, EC 1.1.1.95). Catalysed by D-3-phosphoglycerate dehydrogenase / 2-oxoglutarate reductase: serA (CFBP1590__5120).
Step 2: 3-Phosphonooxypyruvate => O-Phospho-L-serine. O-Phospho-L-serine + 2-Oxoglutarate <=> 3-Phosphonooxypyruvate + L-Glutamate (R04173, EC 2.6.1.52). Catalysed by phosphoserine aminotransferase: serC (CFBP1590__1620).
Step 3: O-Phospho-L-serine => L-Serine. O-Phospho-L-serine + H2O <=> L-Serine + Orthophosphate (R00582, EC 3.1.3.3). Catalysed by phosphoserine phosphatase: CFBP1590__4780; phosphoserine / homoserine phosphotransferase: CFBP1590__2129.

Reaction sequence 2 (genes listed for only part of it):
Step 1: Formaldehyde => Glycerone. Reaction R01440.
Step 2: Glycerone => Glycerone phosphate. Reaction R01011.
Step 3: Glycerone phosphate <=> D-Fructose 1,6-bisphosphate. D-Fructose 1,6-bisphosphate <=> Glycerone phosphate + D-Glyceraldehyde 3-phosphate (R01068, EC 4.1.2.13). Catalysed by fructose-bisphosphate aldolase, class II: fba (CFBP1590_0512).
Step 4: D-Fructose 1,6-bisphosphate => D-Fructose 6-phosphate. D-Fructose 1,6-bisphosphate + H2O <=> D-Fructose 6-phosphate + Orthophosphate (R00762, EC 3.1.3.11). Catalysed by fructose-1,6-bisphosphatase I: fbp (CFBP1590__4958).

Further reactions:
  Glycine => L-Serine. 5,10-Methylenetetrahydrofolate + Glycine + H2O <=> Tetrahydrofolate + L-Serine (R00945, EC 2.1.2.1). Catalysed by glycine hydroxymethyltransferase: glyA2 (CFBP1590_0528), glyA1 (CFBP1590_0995).
  Hydroxypyruvate => D-Glycerate. D-Glycerate + NAD+ <=> Hydroxypyruvate + NADH + H+ (R01388, EC 1.1.1.29). Catalysed by glycerate dehydrogenase: CFBP1590__4370.
  2-Phospho-D-glycerate <=> Phosphoenolpyruvate. 2-Phospho-D-glycerate <=> Phosphoenolpyruvate + H2O (R00658, EC 4.2.1.11). Catalysed by enolase 1/2/3: eno1 (CFBP1590__4025).
  Phosphoenolpyruvate => Oxaloacetate. Orthophosphate + Oxaloacetate <=> H2O + Phosphoenolpyruvate + CO2 (R00345, EC 4.1.1.31). Catalysed by phosphoenolpyruvate carboxylase: ppc (CFBP1590__4074).
  Acetyl phosphate <=> Acetyl-CoA. Acetyl-CoA + Orthophosphate <=> CoA + Acetyl phosphate (R00230, EC 2.3.1.8). Catalysed by phosphate acetyltransferase: pta (CFBP1590__4350).
  Acetate <=> Acetyl-CoA. ATP + Acetate + CoA <=> AMP + Diphosphate + Acetyl-CoA (R00235, EC 6.2.1.1). Catalysed by acetyl-CoA synthetase: acsA (CFBP1590__3564), acsA2 (CFBP1590__4485).
  L-Serine => 5,10-Methylenetetrahydromethanopterin. L-Serine + 5,6,7,8-Tetrahydromethanopterin <=> 5,10-Methylenetetrahydromethanopterin + Glycine + H2O (R09099, EC 2.1.2.1). Catalysed by glycine hydroxymethyltransferase: glyA2, glyA1.
  2-Phospho-D-glycerate <=> 3-Phospho-D-glycerate (R01518, EC 5.4.2.11, 5.4.2.12). Catalysed by 2,3-bisphosphoglycerate-independent phosphoglycerate mutase: gpmI (CFBP1590__5142); 2,3-bisphosphoglycerate-dependent phosphoglycerate mutase: CFBP1590__5091.
  Pyruvate => Phosphoenolpyruvate. ATP + Pyruvate + H2O <=> AMP + Phosphoenolpyruvate + Orthophosphate (R00199, EC 2.7.9.2). Catalysed by pyruvate, water dikinase: ppsA (CFBP1590__2140).
  Formaldehyde => Formate. Formaldehyde + NAD+ + H2O <=> Formate + NADH + H+ (R00604, EC 1.2.1.46). Catalysed by glutathione-independent formaldehyde dehydrogenase: fdhA (CFBP1590_0534), fdhA (CFBP1590__2539).
  S-(Hydroxymethyl)glutathione => S-Formylglutathione. S-(Hydroxymethyl)glutathione + NAD+ <=> S-Formylglutathione + NADH + H+ (R06983, EC 1.1.1.284). Catalysed by S-(hydroxymethyl)glutathione dehydrogenase / alcohol dehydrogenase: frmA (CFBP1590__4021).
  S-Formylglutathione => Formate. S-Formylglutathione + H2O <=> Formate + Glutathione (R00527, EC 3.1.2.12). Catalysed by S-formylglutathione hydrolase: yeiG (CFBP1590__4020).
  Methylamine => N-Methyl-L-glutamate. Methylamine + L-Glutamate <=> Ammonia + N-Methyl-L-glutamate (R01586, EC 2.1.1.21). Catalysed by methylamine---glutamate N-methyltransferase subunit A: glxB (CFBP1590__2290); methylamine---glutamate N-methyltransferase subunit B: glxC (CFBP1590__2291); methylamine---glutamate N-methyltransferase subunit C: glxD (CFBP1590__2292).

This pathway is Methane metabolism - Pseudomonas viridiflava.
KEGG pathway pvd00680
Class: Metabolism > Energy metabolism

Modules complete in this genome:
  Serine biosynthesis, glycerate-3P => serine (M00020)
